TCA cycle in Chlorobium limicola DSM 245
Subsystem of EMBL GEMs Chlorobium limicola DSM 245, a genome-scale metabolic model of Chlorobium limicola DSM 245. It holds 4 reactions and 7 genes.
The model file names no subsystems; reactions are grouped by the subsystem or pathway that their identifiers have in BiGG, VMH, KEGG or MetaCyc, so a group may be only a fragment of its pathway.

1. 2-oxoglutarate synthase (rev) (OOR3r), EC 1.2.7.3
   2-Oxoglutarate + CoA + H+ + Oxidized ferredoxin => CO2 + Succinyl-CoA + Reduced ferredoxin  (cytosol)

2. Pyruvate carboxylase (PC), EC 6.4.1.1
   ATP + Bicarbonate + Pyruvate => ADP + H+ + Oxaloacetate + Phosphate  (cytosol)
   Genes: WP_012466312.1 or WP_012466313.1 or (WP_012465178.1 and WP_012465767.1)

3. Pyruvate dehydrogenase (dihydrolipoamide dehydrogenase) reversible (PDHcr), EC 1.8.1.4
   NAD+ + Dihydrolipoamide => H+ + NADH + Lipoamide  (cytosol)
   Genes: WP_012466422.1 or WP_041465947.1

4. Oxoglutarate dehydrogenase (lipoamide) (AKGDa), EC 1.2.4.2
   2-Oxoglutarate + H+ + Lipoamide <=> CO2 + S Succinyldihydrolipoamide  (cytosol)
   Genes: WP_012466314.1

Genes: WP_012466314.1, WP_012466312.1, WP_012466313.1, WP_012465178.1, WP_012465767.1, WP_012466422.1, WP_041465947.1